Organism: Cenchrus purpureus
Source: MapMan bin assignment (PLAZA 5.0)

Transcription factor (1):
GWHGAORA001781

MapMan bin: External stimuli response > temperature > cold response > ICE-CBF cold acclimation transcriptional cascade
Identifier: 26.4.3.4
Parent bin: External stimuli response > temperature > cold response
Child terms with annotated genes: External stimuli response > temperature > cold response > ICE-CBF cold acclimation transcriptional cascade > transcription factor (ICE1/2) (1)
